Organism: Sphingobacterium alkalisoli. Proteins placed by automatic annotation (unreviewed entries).

Other members. Genes: FAZ19_02555 (A0A4V6WF81)

Pathway: purine nucleoside salvage (purine metabolism) in Sphingobacterium alkalisoli.
